Organism: Daucus carota
Source: MapMan bin assignment (PLAZA 5.0)

Genes assigned to this bin (4):
DCAR_021601, DCAR_016427, DCAR_000066, DCAR_006532

MapMan bin: Multi-process regulation > TOR (Target Of Rapamycin) signalling > TOR kinase substrates > S6K-dependent protein translation regulator (MRF)
Identifier: 27.10.2.2
Parent bin: Multi-process regulation > TOR (Target Of Rapamycin) signalling > TOR kinase substrates
